Pentose phosphate pathway in Allobogoriella caseilytica

Class: Carbohydrate degradation. Proteins placed by automatic annotation (unreviewed entries).

Sub-pathway: D-glyceraldehyde 3-phosphate and beta-D-fructose 6-phosphate from D-ribose 5-phosphate and D-xylulose 5-phosphate (non-oxidative stage)
Step 2 of 3: transaldolase (EC 2.2.1.2). Genes: tal (EDD31_2746, A0A3N2BGJ2)
  D-sedoheptulose 7-phosphate + D-glyceraldehyde 3-phosphate = D-erythrose 4-phosphate + beta-D-fructose 6-phosphate [RHEA:17053]

Sub-pathway: D-ribulose 5-phosphate from D-glucose 6-phosphate (oxidative stage)
Step 1 of 3: glucose-6-phosphate dehydrogenase (NADP(+)) (EC 1.1.1.49); glucose-6-phosphate dehydrogenase [NAD(P)(+)] (EC 1.1.1.363). Genes: zwf (EDD31_2744, A0A3N2BGE8)
  D-glucose 6-phosphate + NADP(+) = 6-phospho-D-glucono-1,5-lactone + NADPH + H(+) [RHEA:15841]
Step 3 of 3: phosphogluconate dehydrogenase (NADP(+)-dependent, decarboxylating) (EC 1.1.1.44). Genes: EDD31_0911 (A0A3N2BBB1)
  6-phospho-D-gluconate + NADP(+) = D-ribulose 5-phosphate + CO2 + NADPH [RHEA:10116]
